Regulon: Araha.34065s0002 targets
Species: Arabidopsis halleri
Database: PlantRegMap
Method: promoter motif matches that lie in conserved elements or pass the FunTFBS conservation filter

Targets with a functional binding site (FunTFBS) (42):
Araha.0118s0004, Araha.0298s0004, Araha.0437s0001, Araha.0439s0010, Araha.0769s0006, Araha.10136s0007, Araha.11357s0007, Araha.11615s0005, Araha.12076s0003, Araha.12285s0005, Araha.12285s0006, Araha.12817s0001, Araha.13019s0002, Araha.13660s0009, Araha.14613s0001, Araha.15891s0001, Araha.17390s0006, Araha.17390s0007, Araha.17420s0008, Araha.18004s0005, Araha.18444s0003, Araha.1906s0014, Araha.19538s0002, Araha.21615s0004, Araha.22441s0001,
Araha.24158s0006, Araha.26208s0003, Araha.2690s0003, Araha.29475s0005, Araha.3034s0008, Araha.3105s0039, Araha.3365s0004, Araha.4197s0023, Araha.4262s0009, Araha.4280s0008, Araha.43105s0001, Araha.6257s0001, Araha.7279s0007, Araha.7305s0004, Araha.7989s0007, Araha.8060s0002, Araha.9764s0007

Targets with a motif in a conserved element (114):
Araha.6810s0003, Araha.3199s0012, Araha.30680s0003, Araha.38479s0005, Araha.3774s0004, Araha.11756s0235, Araha.21283s0004, Araha.0425s0020, Araha.2605s0002, Araha.9920s0006, Araha.13048s0006, Araha.7254s0007, Araha.0602s0017, Araha.8117s0003, Araha.9679s0002, Araha.1197s0005, Araha.4280s0007, Araha.0279s0002, Araha.25314s0001, Araha.57288s0006, Araha.3248s0006, Araha.16775s0001, Araha.2471s0012, Araha.5150s0011, Araha.7538s0008,
Araha.0602s0016, Araha.6867s0001, Araha.5366s0011, Araha.0550s0021, Araha.1057s0004, Araha.27186s0003, Araha.5259s0004, Araha.2056s0003, Araha.23826s0002, Araha.1197s0006, Araha.7430s0001, Araha.17718s0003, Araha.6003s0010, Araha.23368s0001, Araha.35247s0007, Araha.11949s0004, Araha.5498s0019, Araha.10976s0017, Araha.8974s0002, Araha.9216s0003, Araha.1610s0003, Araha.0403s0011, Araha.47494s0004, Araha.11917s0007, Araha.8312s0003,
Araha.8816s0004, Araha.4647s0009, Araha.45777s0002, Araha.15805s0003, Araha.5556s0002, Araha.17420s0002, Araha.66448s0002, Araha.6742s0002, Araha.13516s0015, Araha.10656s0012, Araha.2977s0006, Araha.12732s0011, Araha.5498s0018, Araha.7369s0014, Araha.21185s0006, Araha.2471s0002, Araha.8952s0001, Araha.3134s0015, Araha.8488s0008, Araha.12619s0009, Araha.32332s0004, Araha.0550s0022, Araha.3287s0010, Araha.12605s0011, Araha.2084s0008,
Araha.16357s0003, Araha.5259s0003, Araha.6365s0004, Araha.31673s0008, Araha.10953s0004, Araha.19888s0006, Araha.4235s0010, Araha.1612s0029, Araha.13104s0005, Araha.5588s0004, Araha.8926s0004, Araha.66739s0003, Araha.11872s0003, Araha.1020s0002, Araha.16313s0003, Araha.0863s0007, Araha.5675s0006, Araha.17267s0002, Araha.31973s0004, Araha.4512s0001, Araha.5618s0005, Araha.2660s0003, Araha.24650s0007, Araha.54009s0001, Araha.19926s0002,
Araha.7283s0012, Araha.21362s0004, Araha.3417s0004, Araha.33615s0004, Araha.9453s0002, Araha.23701s0002, Araha.6102s0006, Araha.8312s0004, Araha.6605s0006, Araha.0665s0005, Araha.15521s0005, Araha.0550s0011, Araha.1971s0015, Araha.5599s0009
